Pathway: Acarbose and validamycin biosynthesis - Streptomyces clavuligerus
KEGG pathway sclf00525
Organism: Streptomyces clavuligerus (Prokaryotes > Bacteria > Actinomycetota > Streptomyces)
Derived from the reference map by orthology, which does not show that the pathway is active here.
Class: Metabolism > Biosynthesis of other secondary metabolites

Reactions
- alpha-D-Sedoheptulopyranose 7-phosphate => 2-epi-5-epi-Valiolone. alpha-D-Sedoheptulopyranose 7-phosphate <=> 2-epi-5-epi-Valiolone + Orthophosphate (R10937, EC 4.2.3.152). Catalysed by 2-epi-5-epi-valiolone synthase: BB341_29000.
- 2-epi-5-epi-Valiolone => 2-epi-5-epi-Valiolone 7-phosphate. ATP + 2-epi-5-epi-Valiolone <=> ADP + 2-epi-5-epi-Valiolone 7-phosphate (R11185, EC 2.7.1.188). Catalysed by 2-epi-5-epi-valiolone 7-kinase: BB341_28995.
- 5-epi-Valiolone 7-phosphate => 5-epi-Valiolol 7-phosphate. 5-epi-Valiolone 7-phosphate + NADH + H+ <=> 5-epi-Valiolol 7-phosphate + NAD+ (R11243, EC 1.1.1.-). Catalysed by 2-epi-valiolone-7-phosphate 1-reductase: BB341_29005.
- D-Glucose 1-phosphate => dTDP-glucose. dTTP + D-Glucose 1-phosphate <=> Diphosphate + dTDP-glucose (R02328, EC 2.7.7.24). Catalysed by glucose-1-phosphate thymidylyltransferase: BB341_29695.
- dTDP-glucose => dTDP-4-oxo-6-deoxy-D-glucose. dTDP-glucose <=> dTDP-4-oxo-6-deoxy-D-glucose + H2O (R06513, EC 4.2.1.46). Catalysed by dTDP-glucose 4,6-dehydratase: BB341_29700.
